# Nicotinate and nicotinamide metabolism - Pseudomonas stagnisoli
KEGG pathway pstp00760
Organism: Pseudomonas stagnisoli (Prokaryotes > Bacteria > other Gammaproteobacteria > Pseudomonas)
Derived from the reference map by orthology, which does not show that the pathway is active here.
Only part of this genome's gene assignments is listed here.
Class: Metabolism > Metabolism of cofactors and vitamins

Reactions:
* Iminoaspartate => Quinolinate. Quinolinate + 2 H2O + Orthophosphate <=> Iminoaspartate + Glycerone phosphate (R04292, EC 2.5.1.72). Catalysed by quinolinate synthase: nadA (ACOAPY_06960).
* Nicotinate D-ribonucleotide <=> Nicotinate. Nicotinate D-ribonucleotide + Diphosphate + ADP + Orthophosphate <=> Nicotinate + 5-Phospho-alpha-D-ribose 1-diphosphate + ATP + H2O + H+ (R01724, EC 6.3.4.21). Catalysed by nicotinate phosphoribosyltransferase: pncB (ACOAPY_13010).
* Nicotinate D-ribonucleotide => Nicotinate D-ribonucleoside. Nicotinate D-ribonucleotide + H2O <=> Nicotinate D-ribonucleoside + Orthophosphate (R03346, EC 3.1.3.5). Catalysed by 5'/3'-nucleotidase: surE (ACOAPY_06055).
* Deamino-NAD+ => Nicotinate D-ribonucleotide. Deamino-NAD+ + H2O <=> AMP + Nicotinate D-ribonucleotide (R03004, EC 3.6.1.9). Catalysed by nucleoside triphosphate diphosphatase: mazG (ACOAPY_06745).
* NAD+ => Nicotinamide D-ribonucleotide. NAD+ + H2O <=> AMP + Nicotinamide D-ribonucleotide (R00103, EC 3.6.1.9). Catalysed by nucleoside triphosphate diphosphatase: mazG.
* Nicotinamide D-ribonucleotide => Nicotinamide-beta-riboside. Nicotinamide D-ribonucleotide + H2O <=> Nicotinamide-beta-riboside + Orthophosphate (R02323, EC 3.1.3.5). Catalysed by 5'/3'-nucleotidase: surE.
